L-serine biosynthesis in Thiolapillus brandeum

Class: Amino-acid biosynthesis. Proteins placed by automatic annotation (unreviewed entries).

Sub-pathway: L-serine from 3-phospho-D-glycerate
Step 2 of 3: phosphoserine transaminase (EC 2.6.1.52). Genes: serC (TBH_C2133, A0A7U6GJZ8)
  O-phospho-L-serine + 2-oxoglutarate = 3-phosphooxypyruvate + L-glutamate [RHEA:14329]
  4-(phosphooxy)-L-threonine + 2-oxoglutarate = (R)-3-hydroxy-2-oxo-4-phosphooxybutanoate + L-glutamate [RHEA:16573]
